A KEGG organism pathway
Organism: Petaurus breviceps papuanus (sugar glider) (Eukaryotes > Animals > Mammals > other Metatheria)
Projected from a reference pathway through KEGG orthologs, so not all of it need apply to this organism.

Interactions and regulation (reference wiring, genes placed by orthology):
TSHB/CGA activates TSHR.
TSHR activates GNAS and 138175163 [GNAQ].
138175163 [GNAQ] activates PLCB4 group (PLCB4, PLCB1, PLCB3, PLCB2, 138164108 [PLCB]).
PLCB4 group activates Diacylglycerol and D-myo-Inositol 1,4,5-trisphosphate.
D-myo-Inositol 1,4,5-trisphosphate activates ITPR1/ITPR3/138175799 [ITPR2].
Diacylglycerol activates PRKCA/PRKCB/PRKCG.
PRKCA/PRKCB/PRKCG activates PAX8 and CREB1 group (CREB1, ATF2, ATF4, CREB3L4, CREB3L3, CREB3L2, CREB3, CREB3L1, CREB5, ATF6B).
CREB1 group induces expression of TG.
PAX8 induces expression of TG.
GNAS activates ADCY1 group (ADCY1, ADCY2, ADCY3, ADCY4, ADCY5, ADCY7, ADCY8, ADCY9).
ADCY1 group activates 3',5'-Cyclic AMP.
3',5'-Cyclic AMP activates PRKACA/PRKACB.
PRKACA/PRKACB activates PAX8 and CREB1 group.
ASGR1 binds TG.
DUOXA2 activates DUOX2/DUOX1.
3-Iodo-L-tyrosine binds TG.
3,5-Diiodo-L-tyrosine binds TG.
Triiodothyronine binds TG.
Thyroxine binds TG.
LRP2 binds TG.

Genes:
GSR (138174602): glutathione reductase (NADPH) [K00383; EC 1.8.1.7]
TPO (138177497): thyroid peroxidase [K00431; EC 1.11.1.8]
GPX2 (138156889): glutathione peroxidase [K00432; EC 1.11.1.9]
138164974: glutathione peroxidase [K00432; EC 1.11.1.9]
138165340: glutathione peroxidase [K00432; EC 1.11.1.9]
GPX1 (138167108): glutathione peroxidase [K00432; EC 1.11.1.9]
GPX8 (138167533): glutathione peroxidase [K00432; EC 1.11.1.9]
GPX3 (138172761): glutathione peroxidase [K00432; EC 1.11.1.9]
FXYD2 (138148233): sodium/potassium-transporting ATPase subunit gamma (FXYD domain-containing ion transport regulator 2) [K01538]
ATP1A2 (138141977): sodium/potassium-transporting ATPase subunit alpha [K01539; EC 7.2.2.13]
138141978: sodium/potassium-transporting ATPase subunit alpha [K01539; EC 7.2.2.13]
ATP1A3 (138161887): sodium/potassium-transporting ATPase subunit alpha [K01539; EC 7.2.2.13]
ATP1A1 (138162812): sodium/potassium-transporting ATPase subunit alpha [K01539; EC 7.2.2.13]
ATP1B1 (138166251): sodium/potassium-transporting ATPase subunit beta [K01540]
ATP1B4 (138172391): sodium/potassium-transporting ATPase subunit beta [K01540]
ATP1B2 (138173978): sodium/potassium-transporting ATPase subunit beta [K01540]
ATP1B3 (138174374): sodium/potassium-transporting ATPase subunit beta [K01540]
PRKCA (138152611): (RefSeq) protein kinase C alpha type isoform X1 [K02677; EC 2.7.11.13]
TSHR (138164477): thyrotropin receptor [K04249]
PRKACA (138157385): (RefSeq) cAMP-dependent protein kinase catalytic subunit alpha isoform X1 [K04345; EC 2.7.11.11]
PRKACB (138166178): (RefSeq) cAMP-dependent protein kinase catalytic subunit beta isoform X1 [K04345; EC 2.7.11.11]
ATF4 (138173010): cyclic AMP-dependent transcription factor ATF-4 [K04374]
ATF2 (138146516): cyclic AMP-dependent transcription factor ATF-2 [K04450]
GNAS (138149458): guanine nucleotide-binding protein G(s) subunit alpha [K04632]
138175163: guanine nucleotide-binding protein G(q) subunit alpha [K04634]
ITPR1 (138158103): inositol 1,4,5-triphosphate receptor type 1 [K04958]
138175799: inositol 1,4,5-trisphosphate-gated calcium channel ITPR2 isoform X1 [K04959]
ITPR3 (138150079): inositol 1,4,5-triphosphate receptor type 3 [K04960]
TSHB (138162162): thyrotropin subunit beta [K05251]
PLCB4 (138144117): phosphatidylinositol phospholipase C, beta [K05858; EC 3.1.4.11]
PLCB1 (138144134): phosphatidylinositol phospholipase C, beta [K05858; EC 3.1.4.11]
PLCB3 (138144804): phosphatidylinositol phospholipase C, beta [K05858; EC 3.1.4.11]
138164108: phosphatidylinositol phospholipase C, beta [K05858; EC 3.1.4.11]
PLCB2 (138175384): phosphatidylinositol phospholipase C, beta [K05858; EC 3.1.4.11]
CREB1 (138151693): cyclic AMP-responsive element-binding protein 1 [K05870]
LRP2 (138155406): low density lipoprotein-related protein 2 [K06233]
ADCY1 (138166976): adenylate cyclase 1 [K08041; EC 4.6.1.1]
ADCY2 (138152866): adenylate cyclase 2 [K08042; EC 4.6.1.1]
ADCY3 (138149093): adenylate cyclase 3 [K08043; EC 4.6.1.1]
ADCY4 (138168944): adenylate cyclase 4 [K08044; EC 4.6.1.1]
ADCY5 (138143711): adenylate cyclase 5 [K08045; EC 4.6.1.1]
ADCY7 (138157069): adenylate cyclase 7 [K08047; EC 4.6.1.1]
ADCY8 (138156031): adenylate cyclase 8 [K08048; EC 4.6.1.1]
ADCY9 (138175939): adenylate cyclase 9 [K08049; EC 4.6.1.1]
CANX (138153555): calnexin [K08054]
CGA (138143794): glycoprotein hormones alpha chain [K08522]
CREB5 (138161749): cyclic AMP-responsive element-binding protein 5 [K09047]
CREB3L4 (138153782): cyclic AMP-responsive element-binding protein 3 [K09048]
CREB3L3 (138160152): cyclic AMP-responsive element-binding protein 3 [K09048]
CREB3L2 (138160382): cyclic AMP-responsive element-binding protein 3 [K09048]
CREB3 (138162024): cyclic AMP-responsive element-binding protein 3 [K09048]
CREB3L1 (138163876): cyclic AMP-responsive element-binding protein 3 [K09048]
ATF6B (138150008): cyclic AMP-dependent transcription factor ATF-6 beta [K09049]
PAX8 (138160789): paired box protein 8 [K09293]
NKX2-1 (138156961): homeobox protein Nkx-2.1 [K09342]
138164751: forkhead box protein E3-like [K09398]
HSP90B1 (138169823): heat shock protein 90kDa beta [K09487]
HSPA5 (138157190): endoplasmic reticulum chaperone BiP [K09490; EC 5.6.1.10]
ASGR1 (138142163): asialoglycoprotein receptor 1 [K10063]
TG (138156026): thyroglobulin [K10809]
DUOX2 (138175266): dual oxidase [K13411; EC 1.6.3.1, 1.11.1.-]
DUOX1 (138175267): dual oxidase [K13411; EC 1.6.3.1, 1.11.1.-]
SLC26A4 (138176252): solute carrier family 26 (sodium-independent chloride/iodide transporter), member 4 [K14702]
IYD (138147290): iodotyrosine deiodinase [K17231; EC 1.21.1.1]
DUOXA2 (138175487): dual oxidase maturation factor 2 [K17232]
PRKCB (138175800): (RefSeq) protein kinase C beta type isoform X1 [K19662; EC 2.7.11.13]
PRKCG (138173391): (RefSeq) protein kinase C gamma type [K19663; EC 2.7.11.13]
TTR (138170084): transthyretin [K20731]
138174101: thyroxine-binding globulin [K20734]

Name of this pathway: Thyroid hormone synthesis - Petaurus breviceps papuanus (sugar glider)
KEGG pathway pbrv04918
Class: Organismal Systems > Endocrine system

Thyroid hormones triiodothyronine (T3) and thyroxine (T4) are essential for normal development, growth and metabolic homeostasis in all vertebrates, and synthesized in the thyroid gland. The functional unit of the thyroid gland is the follicle, delimited by a monolayer of thyrocytes. Polarized thyrocytes surround the follicular lumen; with their basal and apical surfaces facing the bloodstream and the lumen, respectively. To synthesize thyroid hormones, thyrocytes take up iodide at their basal side and concentrate it into the lumen. They also secrete in this lumen the specialized protein thyroglobulin (TG) which serves as a store for the hormones. In the follicular lumen oxidation of iodine, iodination of tyrosines (MIT, 3-monoiodotyrosine; DIT, 3,5-diiodotyrosine) and coupling of iodotyrosines takes place on tyrosine residues in TG, resulting in T3 and T4 synthesis. Iodinated TG is resorbed through the apical membrane and degraded to form T3/T4 in lysosomes; the T3/T4 is then secreted through the basal membrane.
